# Phytohormone action > auxin > transport > auxin efflux transporter (PILS)

Organism: Calamus simplicifolius
Source: MapMan bin assignment (PLAZA 5.0)

Genes assigned to this bin (8):
CALSI_Maker00004589, CALSI_Maker00008227, CALSI_Maker00008472, CALSI_Maker00031929, CALSI_Maker00038456, CALSI_Maker00040906, CALSI_Maker00046007, CALSI_Maker00046316

Identifier: 11.2.4.2
Parent bin: Phytohormone action > auxin > transport
